Tetrahydrofolate interconversion in Microbulbifer rhizosphaerae

Class: One-carbon metabolism. Proteins placed by automatic annotation (unreviewed entries).

Member: glycine hydroxymethyltransferase (EC 2.1.2.1). Genes: glyA (FHS09_000649, A0A7W4WA68), glyA (FHS09_002846, A0A7W4WE51)
  (6R)-5,10-methylene-5,6,7,8-tetrahydrofolate + glycine + H2O = (6S)-5,6,7,8-tetrahydrofolate + L-serine [RHEA:15481]
Member: methylenetetrahydrofolate reductase (NADH) (EC 1.5.1.54); methylenetetrahydrofolate reductase [NAD(P)H] (EC 1.5.1.20). Genes: FHS09_001500 (A0A7W4WBS6)
  (6S)-5-methyl-5,6,7,8-tetrahydrofolate + NAD(+) = (6R)-5,10-methylene-5,6,7,8-tetrahydrofolate + NADH + H(+) [RHEA:19821]
Member: methylenetetrahydrofolate dehydrogenase (NADP(+)) (EC 1.5.1.5); methenyltetrahydrofolate cyclohydrolase (EC 3.5.4.9). Genes: folD (FHS09_004053, A0A7W4WFC6)
  (6R)-5,10-methylene-5,6,7,8-tetrahydrofolate + NADP(+) = (6R)-5,10-methenyltetrahydrofolate + NADPH [RHEA:22812]
  (6R)-5,10-methenyltetrahydrofolate + H2O = (6R)-10-formyltetrahydrofolate + H(+) [RHEA:23700]
